One subsystem of EMBL GEMs Nocardia rhamnosiphila NBRC 108938 NRRL B 24637, a genome-scale metabolic model of Nocardia rhamnosiphila NBRC 108938 NRRL B 24637: 3 reactions and 3 genes.
The model file names no subsystems; reactions are grouped by the subsystem or pathway that their identifiers have in BiGG, VMH, KEGG or MetaCyc, so a group may be only a fragment of its pathway.

1. 5 carboxymethyl 2 hydroxymuconate delta isomerase, EC 5.3.3.10
   5-Carboxymethyl-2-hydroxymuconate -> 5-Carboxy-2-oxohept-3-enedioate  (cytosol)

2. 2-hydroxyhepta-2,4-diene-1,7-dioate isomerase
   2-Hydroxyhepta-2-4-dienedioate <-> 2-Oxohept-3-ene-1,7-dioate  (cytosol)
   Genes: NRH01S_RS01785 [WP_030520239_1] or NRH01S_RS08955 [WP_030521839_1]

3. 2-oxo-hept-3-ene-1,7-dioate hydratase, EC 4.2.1.-
   H2O + 2-Oxohept-3-ene-1,7-dioate -> 2,4-Dihydroxyhept-2-enedioate  (cytosol)
   Genes: NRH01S_RS07945 [WP_030519033_1]

Subsystem: Tyrosine metabolism